A KEGG organism pathway
Organism: Kitasatospora cathayae (Prokaryotes > Bacteria > Actinomycetota > Kitasatospora)
Derived from the reference map by orthology, which does not show that the pathway is active here.
Only part of this genome's gene assignments is listed here.

Reactions:
- 5-Fluoromuconolactone => 2-Maleylacetate. 5-Fluoromuconolactone + H2O <=> 2-Maleylacetate + Hydrofluoric acid (R08120, EC 3.1.1.45). Catalysed by carboxymethylenebutenolidase: O1G21_08790.
- 4-Fluoromuconolactone => 2-Maleylacetate. 4-Fluoromuconolactone + H2O <=> 2-Maleylacetate + Hydrofluoric acid (R08121, EC 3.1.1.45). Catalysed by carboxymethylenebutenolidase: O1G21_08790.

Name of this pathway: Fluorobenzoate degradation - Kitasatospora cathayae
KEGG pathway kch00364
Class: Metabolism > Xenobiotics biodegradation and metabolism
